One subsystem of EMBL GEMs Pseudorhodoplanes sinuspersici RIPI110, a genome-scale metabolic model of Pseudorhodoplanes sinuspersici RIPI110: 3 reactions and 5 genes.
The model file names no subsystems; reactions are grouped by the subsystem or pathway that their identifiers have in BiGG, VMH, KEGG or MetaCyc, so a group may be only a fragment of its pathway.

1. 3  nucleotidase  guanosine 3  phosphate, EC 3.1.3.6
   H2O + 3'-GMP -> Guanosine + Phosphate  (cytosol)
   Genes: WP_086089696.1

2. Phosphoribosylformylglycinamidine synthase, EC 6.3.5.3
   ATP + N2-Formyl-N1-(5-phospho-D-ribosyl)glycinamide + L-Glutamine + H2O -> ADP + 2-(Formamido)-N1-(5-phospho-D-ribosyl)acetamidine + L-Glutamate + 2 H+ + Phosphate  (cytosol)
   Genes: WP_086090679.1 and WP_086090681.1 and WP_086090683.1

3. Uricase, EC 1.7.3.3
   2 H2O + O2 + Urate -> Allantoin + CO2 + Hydrogen peroxide  (cytosol)
   Genes: WP_086089270.1

Genes: WP_086089696.1, WP_086090679.1, WP_086090681.1, WP_086090683.1, WP_086089270.1

Subsystem: Nucleotides and nucleic acids